Photosynthesis > photophosphorylation > photosystem II > assembly > assembly factor (RBD1)
Setaria italica, MapMan bin assignment (PLAZA 5.0)

Identifier: 1.1.1.3.15
Parent bin: Photosynthesis > photophosphorylation > photosystem II > assembly

Genes assigned to this bin (1):
- Seita.6G112800
